A KEGG organism pathway
Organism: Aeromicrobium chenweiae (Prokaryotes > Bacteria > Actinomycetota > Aeromicrobium)
Derived from the reference map by orthology, which does not show that the pathway is active here.

[Reaction sequence 1 (genes listed for only part of it)]
Step 1: L-Tyrosine <=> 3-(4-Hydroxyphenyl)pyruvate. L-Tyrosine + 2-Oxoglutarate <=> 3-(4-Hydroxyphenyl)pyruvate + L-Glutamate (R00734, EC 2.6.1.9). Catalysed by histidinol-phosphate aminotransferase: C3E78_07260, hisC (C3E78_17255).
Step 2: 3-(4-Hydroxyphenyl)pyruvate => Homogentisate. 3-(4-Hydroxyphenyl)pyruvate + Oxygen <=> Homogentisate + CO2 (R02521, EC 1.13.11.27). Catalysed by 4-hydroxyphenylpyruvate dioxygenase: hppD (C3E78_04555).
Step 3: Homogentisate => 4-Maleylacetoacetate. Homogentisate + Oxygen <=> 4-Maleylacetoacetate (R02519, EC 1.13.11.5). Catalysed by homogentisate 1,2-dioxygenase: C3E78_04560.
Step 4: 4-Maleylacetoacetate => 4-Fumarylacetoacetate. Reaction R03181. No gene is listed for this step.
Step 5: 4-Fumarylacetoacetate => Acetoacetate + Fumarate. Acetoacetate + Fumarate <=> 4-Fumarylacetoacetate + H2O (R01364, EC 3.7.1.2). Catalysed by fumarylacetoacetase: fahA (C3E78_04565).

[Further reactions]
3,4-Dihydroxyphenylacetaldehyde => 3,4-Dihydroxyphenylacetate. 3,4-Dihydroxyphenylacetaldehyde + NAD+ + H2O <=> 3,4-Dihydroxyphenylacetate + NADH + H+ (R03300, EC 1.2.1.39). Catalysed by phenylacetaldehyde dehydrogenase: C3E78_17335.
Tyramine => 4-Hydroxyphenylacetaldehyde. Tyramine + H2O + Oxygen <=> 4-Hydroxyphenylacetaldehyde + Ammonia + Hydrogen peroxide (R02382, EC 1.4.3.21). Catalysed by primary-amine oxidase: tynA (C3E78_16630), tynA (C3E78_16735).
4-Hydroxyphenylacetaldehyde <=> 4-Hydroxyphenylacetate. 4-Hydroxyphenylacetaldehyde + NAD+ + H2O <=> 4-Hydroxyphenylacetate + NADH + H+ (R02695, EC 1.2.1.39). Catalysed by phenylacetaldehyde dehydrogenase: C3E78_17335.
Succinate semialdehyde => Succinate. Succinate semialdehyde + NAD+ + H2O <=> Succinate + NADH + H+ (R00713, EC 1.2.1.16). Catalysed by succinate-semialdehyde dehydrogenase / glutarate-semialdehyde dehydrogenase: C3E78_00810, C3E78_00815.
Succinate semialdehyde => Succinate. Succinate semialdehyde + NADP+ + H2O <=> Succinate + NADPH + H+ (R00714, EC 1.2.1.16, 1.2.1.79). Catalysed by succinate-semialdehyde dehydrogenase / glutarate-semialdehyde dehydrogenase: C3E78_00810, C3E78_00815.
Dopamine => 3,4-Dihydroxyphenylacetaldehyde. Dopamine + H2O + Oxygen <=> 3,4-Dihydroxyphenylacetaldehyde + Ammonia + Hydrogen peroxide (R04300, EC 1.4.3.21). Catalysed by primary-amine oxidase: tynA.

The pathway described above: Tyrosine metabolism - Aeromicrobium chenweiae
KEGG pathway aez00350
Class: Metabolism > Amino acid metabolism
